Organism: Homo sapiens

Components:
- COL2A1 (Collagen alpha-1(II) chain, UniProt P02458)
- COL4A2 (Collagen alpha-2(IV) chain, UniProt P08572)
- COL5A1 (Collagen alpha-1(V) chain, UniProt P20908)
- COL8A1 (Collagen alpha-1(VIII) chain, UniProt P27658)
- OSCAR (Osteoclast-associated immunoglobulin-like receptor, UniProt Q8IYS5)

hu.MAP: huMAP3_12884.1
Evidence: machine learning method evidence used in automatic assertion (ECO:0008004)

Complex: Predicted complex COL2A1-COL4A2-COL5A1-COL8A1 and others
Complex Portal accession: CPX-22605